MapMan bin: Protein homeostasis > ubiquitin-proteasome system > 26S proteasome > 20S core particle > alpha-type components > component alpha type-1
Species: Oryza sativa Kitaake
Database: MapMan bin assignment (PLAZA 5.0)
Identifier: 19.2.5.1.1.1
Parent bin: Protein homeostasis > ubiquitin-proteasome system > 26S proteasome > 20S core particle > alpha-type components

Genes assigned to this bin (2):
- OsKitaake03g062400
- OsKitaake07g228100
